Pathway: Cationic antimicrobial peptide (CAMP) resistance - Thermanaerovibrio acidaminovorans
KEGG pathway tai01503
Organism: Thermanaerovibrio acidaminovorans (Prokaryotes > Bacteria > Synergistota > Thermanaerovibrio)
The steps and any description are KEGG's general ones. This genome's genes are matched to them by orthology.
Class: Human Diseases > Drug resistance: antimicrobial

[Interactions and regulation (reference wiring, genes placed by orthology)]
Taci_0031 [acrA]/Taci_1385 [acrA] binds Taci_0030 [acrB]/Taci_1383 [acrB].
The complex of Taci_0031 [acrA]/Taci_1385 [acrA] + Taci_0030 [acrB]/Taci_1383 [acrB] binds Taci_1384 [tolC]/Taci_1525 [tolC].
Taci_1290 [lpxA] activates KDO2-lipid A.

[Genes]
Taci_0280: glycosyl transferase family 2 [K10012; EC 2.4.2.53]
Taci_0277: polysaccharide deacetylase [K13014; EC 3.5.1.-]
Taci_1534: N-acetylmuramoyl-L-alanine amidase [K01448; EC 3.5.1.28]
Taci_0715: protease Do [K04771; EC 3.4.21.107]
Taci_1411: PDZ/DHR/GLGF domain protein [K04771; EC 3.4.21.107]
Taci_0031: efflux transporter, RND family, MFP subunit [K03585]
Taci_1385: efflux transporter, RND family, MFP subunit [K03585]
Taci_0030: acriflavin resistance protein [K18138]
Taci_1383: acriflavin resistance protein [K18138]
Taci_1384: outer membrane efflux protein [K12340]
Taci_1525: outer membrane efflux protein [K12340]
Taci_1290: acyl-(acyl-carrier-protein)--UDP-N-acetylglucosa mineO-acyltransferase [K00677; EC 2.3.1.129]
